Vesicle trafficking > post-Golgi trafficking
Lolium perenne, MapMan bin assignment (PLAZA 5.0)

Identifier: 22.3
Parent bin: Vesicle trafficking
Child terms with annotated genes: Vesicle trafficking > post-Golgi trafficking > clathrin coated vesicle (CCV) machinery (50); Vesicle trafficking > post-Golgi trafficking > coat protein recruiting (28); Vesicle trafficking > post-Golgi trafficking > vacuolar protein sorting (12); Vesicle trafficking > post-Golgi trafficking > vesicle tethering (106); Vesicle trafficking > post-Golgi trafficking > target membrane fusion (56)

Vesicle trafficking > post-Golgi trafficking > clathrin coated vesicle (CCV) machinery (50):
V3.Lp_chr1_0G12120, V3.Lp_chr1_0G12646, V3.Lp_chr1_0G13438, V3.Lp_chr1_0G15268, V3.Lp_chr1_0G19186, V3.Lp_chr1_0G3980, V3.Lp_chr2_0G21606, V3.Lp_chr2_0G382, V3.Lp_chr2_0G4776, V3.Lp_chr2_0G8986, V3.Lp_chr3_0G13444, V3.Lp_chr3_0G13688, V3.Lp_chr3_0G14008, V3.Lp_chr3_0G15212, V3.Lp_chr3_0G15576, V3.Lp_chr3_0G22422, V3.Lp_chr3_0G26242, V3.Lp_chr3_0G6880, V3.Lp_chr4_0G10760, V3.Lp_chr4_0G11904, V3.Lp_chr4_0G13250, V3.Lp_chr4_0G13966, V3.Lp_chr4_0G19034, V3.Lp_chr4_0G20562, V3.Lp_chr4_0G21944,
V3.Lp_chr4_0G22658, V3.Lp_chr4_0G23962, V3.Lp_chr4_0G27276, V3.Lp_chr4_0G28662, V3.Lp_chr4_0G3100, V3.Lp_chr4_0G4278, V3.Lp_chr4_0G478, V3.Lp_chr4_0G6718, V3.Lp_chr5_0G4548, V3.Lp_chr5_0G5068, V3.Lp_chr5_0G6534, V3.Lp_chr5_0G9158, V3.Lp_chr6_0G15608, V3.Lp_chr6_0G20136, V3.Lp_chr6_0G5174, V3.Lp_chr7_0.1G11582, V3.Lp_chr7_0.1G12504, V3.Lp_chr7_0.1G1336, V3.Lp_chr7_0.1G152, V3.Lp_chr7_0.1G2550, V3.Lp_chr7_0.1G5130, V3.Lp_chr7_0.1G5708, V3.Lp_chr7_0.1G5908, V3.Lp_chr7_0.1G6464, V3.Lp_scaffold_3221G2

Vesicle trafficking > post-Golgi trafficking > coat protein recruiting (28):
- V3.Lp_chr1_0G11576
- V3.Lp_chr1_0G11920
- V3.Lp_chr1_0G13460
- V3.Lp_chr1_0G14182
- V3.Lp_chr2_0G6662
- V3.Lp_chr3_0G13214
- V3.Lp_chr3_0G16272
- V3.Lp_chr3_0G17598
- V3.Lp_chr3_0G17600
- V3.Lp_chr3_0G17622
- V3.Lp_chr3_0G23522
- V3.Lp_chr3_0G24394
- V3.Lp_chr4_0G14392
- V3.Lp_chr4_0G19142
- V3.Lp_chr4_0G21506
- V3.Lp_chr4_0G23322
- V3.Lp_chr4_0G588
- V3.Lp_chr4_0G8414
- V3.Lp_chr5_0G16332
- V3.Lp_chr5_0G18480
- V3.Lp_chr5_0G8476
- V3.Lp_chr6_0G12154
- V3.Lp_chr6_0G13990
- V3.Lp_chr6_0G6282
- V3.Lp_chr6_0G8282
- V3.Lp_chr7_0.1G1166
- V3.Lp_chr7_0.1G2408
- V3.Lp_chr7_0.1G9990

Vesicle trafficking > post-Golgi trafficking > vacuolar protein sorting (12):
V3.Lp_chr2_0G1022, V3.Lp_chr2_0G20938, V3.Lp_chr2_0G23718, V3.Lp_chr2_0G3144, V3.Lp_chr2_0G3586, V3.Lp_chr4_0G12660, V3.Lp_chr4_0G20984, V3.Lp_chr5_0G5744, V3.Lp_chr5_0G8758, V3.Lp_chr6_0G4746, V3.Lp_chr7_0.1G11504, V3.Lp_chr7_0.1G8068

Vesicle trafficking > post-Golgi trafficking > vesicle tethering (106):
V3.Lp_chr4_0G19506, V3.Lp_chr2_0G24212, V3.Lp_chr7_0.1G10038, V3.Lp_chr2_0G7772, V3.Lp_chr4_0G2588, V3.Lp_chr5_0G15158, V3.Lp_chr7_0.1G12128, V3.Lp_chr5_0G10118, V3.Lp_chr6_0G14342, V3.Lp_chr1_0G18198, V3.Lp_chr5_0G18734, V3.Lp_chr1_0G670, V3.Lp_chr7_0.1G10808, V3.Lp_chr4_0G3634, V3.Lp_chr3_0G25984, V3.Lp_chr4_0G5048, V3.Lp_chr1_0G15130, V3.Lp_chr2_0G7684, V3.Lp_chr1_0G4266, V3.Lp_chr4_0G26182, V3.Lp_chr7_0.1G4344, V3.Lp_chr4_0G8406, V3.Lp_chr1_0G14518, V3.Lp_chr2_0G1220, V3.Lp_chr3_0G17134,
V3.Lp_chr1_0G9298, V3.Lp_chr5_0G5782, V3.Lp_chr4_0G6030, V3.Lp_chr7_0.1G11214, V3.Lp_chr1_0G8854, V3.Lp_chr1_0G184, V3.Lp_scaffold_821G38, V3.Lp_chr5_0G11224, V3.Lp_chr6_0G9282, V3.Lp_chr5_0G4434, V3.Lp_chr7_0.1G3964, V3.Lp_chr4_0G22800, V3.Lp_chr4_0G1436, V3.Lp_chr2_0G16362, V3.Lp_chr4_0G1346, V3.Lp_chr4_0G1350, V3.Lp_chr5_0G17018, V3.Lp_chr7_0.1G3740, V3.Lp_chr4_0G1386, V3.Lp_chr4_0G7032, V3.Lp_chr3_0G18266, V3.Lp_chr3_0G20736, V3.Lp_chr2_0G9700, V3.Lp_chr2_0G4186, V3.Lp_chr2_0G8716,
V3.Lp_chr2_0G14594, V3.Lp_chr4_0G17650, V3.Lp_chr1_0G186, V3.Lp_chr7_0.1G6058, V3.Lp_chr7_0.1G5654, V3.Lp_chr3_0G18044, V3.Lp_chr7_0.1G3876, V3.Lp_chr1_0G7920, V3.Lp_chr3_0G10362, V3.Lp_chr1_0G15638, V3.Lp_chr1_0G17574, V3.Lp_chr3_0G14430, V3.Lp_chr5_0G8978, V3.Lp_chr2_0G14454, V3.Lp_chr3_0G22128, V3.Lp_chr6_0G2338, V3.Lp_chr5_0G4984, V3.Lp_scaffold_1008G30, V3.Lp_chr4_0G6838, V3.Lp_chr6_0G10136, V3.Lp_chr5_0G9838, V3.Lp_chr2_0G17384, V3.Lp_chr1_0G12462, V3.Lp_chr4_0G5734, V3.Lp_chr3_0G22058,
V3.Lp_chr1_0G18024, V3.Lp_chr6_0G9542, V3.Lp_chr4_0G1422, V3.Lp_chr4_0G1296, V3.Lp_chr7_0.1G6158, V3.Lp_chr7_0.1G10246, V3.Lp_chr5_0G4776, V3.Lp_chr6_0G14516, V3.Lp_chr5_0G16576, V3.Lp_chr4_0G1376, V3.Lp_chr2_0G17658, V3.Lp_chr6_0G6518, V3.Lp_chr5_0G17042, V3.Lp_chr2_0G1254, V3.Lp_chr3_0G14470, V3.Lp_chr1_0G12460, V3.Lp_chr1_0G10660, V3.Lp_chr4_0G19144, V3.Lp_chr3_0G17316, V3.Lp_chr1_0G5412, V3.Lp_chr6_0G19916, V3.Lp_chr3_0G18356, V3.Lp_chr1_0G9890, V3.Lp_chr6_0G9534, V3.Lp_chr4_0G1364,
V3.Lp_chr1_0G6158, V3.Lp_chr3_0G17170, V3.Lp_chr1_0G14878, V3.Lp_chr5_0G10690, V3.Lp_chr5_0G11392, V3.Lp_chr4_0G4170

Vesicle trafficking > post-Golgi trafficking > target membrane fusion (56):
V3.Lp_chr3_0G25340, V3.Lp_chr4_0G3458, V3.Lp_chr4_0G4168, V3.Lp_chr7_0.1G9174, V3.Lp_chr1_0G17644, V3.Lp_chr4_0G27662, V3.Lp_chr5_0G6712, V3.Lp_chr2_0G7224, V3.Lp_chr6_0G9498, V3.Lp_chr1_0G17784, V3.Lp_chr6_0G1934, V3.Lp_chr2_0G11596, V3.Lp_chr4_0G4026, V3.Lp_chr3_0G25420, V3.Lp_chr7_0.1G7892, V3.Lp_chr2_0G6152, V3.Lp_chr3_0G9904, V3.Lp_chr6_0G19242, V3.Lp_chr6_0G12982, V3.Lp_chr2_0G4000, V3.Lp_chr2_0G19336, V3.Lp_chr3_0G20450, V3.Lp_chr3_0G9038, V3.Lp_chr3_0G6994, V3.Lp_chr7_0.1G338,
V3.Lp_chr2_0G7622, V3.Lp_chr5_0G4310, V3.Lp_chr5_0G11682, V3.Lp_chr6_0G19006, V3.Lp_chr4_0G8652, V3.Lp_chr7_0.1G1384, V3.Lp_chr5_0G4936, V3.Lp_chr6_0G14112, V3.Lp_chr1_0G15458, V3.Lp_chr2_0G10578, V3.Lp_chr7_0.1G4620, V3.Lp_chr3_0G20324, V3.Lp_chr5_0G2406, V3.Lp_chr5_0G12904, V3.Lp_chr1_0G5430, V3.Lp_chr4_0G18638, V3.Lp_chr4_0G25700, V3.Lp_chr3_0G21642, V3.Lp_chr2_0G610, V3.Lp_chr2_0G110, V3.Lp_chr4_0G29868, V3.Lp_chr4_0G12092, V3.Lp_chr2_0G18266, V3.Lp_chr7_0.1G8116, V3.Lp_chr6_0G3946,
V3.Lp_chr6_0G11044, V3.Lp_chr6_0G6768, V3.Lp_chr7_0.1G4750, V3.Lp_chr4_0G78, V3.Lp_chr3_0G12422, V3.Lp_chr5_0G624
